Organism: Sedimentitalea nanhaiensis. Proteins placed by automatic annotation (unreviewed entries).

Sub-pathway: D-alanine from L-alanine
Step 1 of 1: alanine racemase (EC 5.1.1.1). Genes: SAMN05216236_12168 (A0A1I7D0Y6)
  L-alanine = D-alanine [RHEA:20249]

Pathway: D-alanine biosynthesis (amino-acid biosynthesis) in Sedimentitalea nanhaiensis.
